Purine salvage in Alicycliphilus denitrificans K601

Genome GCF_000204645.1 (Betaproteobacteria); 2 of 5 orthologous groups present.

- Apt, Adenine/guanine phosphoribosyltransferases (COG0503; EC 2.4.2.7): ALIDE2_RS23435 (WP_013723303.1, 184 aa)
  AMP + diphosphate = 5-phospho-alpha-D-ribose 1-diphosphate + adenine
- Hpt1, Hypoxanthine phosphoribosyltransferase (COG2236; EC  2.4.2.8;EC 2.4.2.22): ALIDE2_RS07095 (WP_013519834.1, 174 aa)
  IMP + diphosphate = hypoxanthine + 5-phospho-alpha-D-ribose 1-diphosphate; XMP + diphosphate = xanthine + 5-phospho-alpha-D-ribose 1-diphosphate
Not found in this genome: DeoD (COG0813), XapA (COG0005), HptA (COG0634)
